Organism: Carboxydothermus islandicus. Proteins placed by automatic annotation (unreviewed entries).

Sub-pathway: ppGpp from GTP
Step 1 of 2: GTP diphosphokinase (EC 2.7.6.5). Genes: ciss_02530 (A0A1L8CZI2)
  GTP + ATP = guanosine 3'-diphosphate 5'-triphosphate + AMP [RHEA:22088]

Pathway: ppGpp biosynthesis (purine metabolism) in Carboxydothermus islandicus.
